Pathway: Aminoacyl-tRNA biosynthesis - Hydrogenimonas sp. MAG
KEGG pathway hyo00970
Organism: Hydrogenimonas sp. MAG (Prokaryotes > Bacteria > Campylobacterota > Hydrogenimonas)
The steps and any description are KEGG's general ones. This genome's genes are matched to them by orthology.
Class: Genetic Information Processing > Translation

## Reactions
* L-Tyrosine => L-Tyrosyl-tRNA(Tyr). ATP + L-Tyrosine + tRNA(Tyr) <=> AMP + Diphosphate + L-Tyrosyl-tRNA(Tyr) (R02918, EC 6.1.1.1). Catalysed by tyrosyl-tRNA synthetase: NNO_1365.
* L-Alanine => L-Alanyl-tRNA. ATP + L-Alanine + tRNA(Ala) <=> AMP + Diphosphate + L-Alanyl-tRNA (R03038, EC 6.1.1.7). Catalysed by alanyl-tRNA synthetase: NNO_1922.
* L-Arginine => L-Arginyl-tRNA(Arg). ATP + L-Arginine + tRNA(Arg) <=> AMP + Diphosphate + L-Arginyl-tRNA(Arg) (R03646, EC 6.1.1.19). Catalysed by arginyl-tRNA synthetase: NNO_0258.
* L-Asparaginyl-tRNA(Asn) => L-Aspartyl-tRNA(Asn). L-Asparaginyl-tRNA(Asn) + L-Glutamate + Orthophosphate + ADP <=> L-Aspartyl-tRNA(Asn) + L-Glutamine + ATP + H2O (R04212, EC 6.3.5.6). Catalysed by aspartyl-tRNA(Asn)/glutamyl-tRNA(Gln) amidotransferase subunit A: NNO_1492; aspartyl-tRNA(Asn)/glutamyl-tRNA(Gln) amidotransferase subunit B: NNO_0929; aspartyl-tRNA(Asn)/glutamyl-tRNA(Gln) amidotransferase subunit C: NNO_0706.
* L-Cysteine => L-Cysteinyl-tRNA(Cys). ATP + L-Cysteine + tRNA(Cys) <=> AMP + Diphosphate + L-Cysteinyl-tRNA(Cys) (R03650, EC 6.1.1.16). Catalysed by cysteinyl-tRNA synthetase: NNO_1094.
* Glutaminyl-tRNA => L-Glutamyl-tRNA(Gln). Glutaminyl-tRNA + L-Glutamate + Orthophosphate + ADP <=> L-Glutamyl-tRNA(Gln) + L-Glutamine + ATP + H2O (R03905, EC 6.3.5.7). Catalysed by aspartyl-tRNA(Asn)/glutamyl-tRNA(Gln) amidotransferase subunit A: NNO_1492; aspartyl-tRNA(Asn)/glutamyl-tRNA(Gln) amidotransferase subunit B: NNO_0929; aspartyl-tRNA(Asn)/glutamyl-tRNA(Gln) amidotransferase subunit C: NNO_0706.
* Glycine => Glycyl-tRNA(Gly). ATP + Glycine + tRNA(Gly) <=> AMP + Diphosphate + Glycyl-tRNA(Gly) (R03654, EC 6.1.1.14). Catalysed by glycyl-tRNA synthetase alpha chain: NNO_1884; glycyl-tRNA synthetase beta chain: NNO_1166.
* L-Histidine => L-Histidyl-tRNA(His). ATP + L-Histidine + tRNA(His) <=> AMP + Diphosphate + L-Histidyl-tRNA(His) (R03655, EC 6.1.1.21). Catalysed by histidyl-tRNA synthetase: NNO_0155, NNO_0821.
* L-Isoleucine => L-Isoleucyl-tRNA(Ile). ATP + L-Isoleucine + tRNA(Ile) <=> AMP + Diphosphate + L-Isoleucyl-tRNA(Ile) (R03656, EC 6.1.1.5). Catalysed by isoleucyl-tRNA synthetase: NNO_1494.
* L-Leucine => L-Leucyl-tRNA. ATP + L-Leucine + tRNA(Leu) <=> AMP + Diphosphate + L-Leucyl-tRNA (R03657, EC 6.1.1.4). Catalysed by leucyl-tRNA synthetase: NNO_1856.
* L-Lysine => L-Lysyl-tRNA. ATP + L-Lysine + tRNA(Lys) <=> AMP + Diphosphate + L-Lysyl-tRNA (R03658, EC 6.1.1.6). Catalysed by lysyl-tRNA synthetase, class II: NNO_0699.
* L-Methionine => L-Methionyl-tRNA. ATP + L-Methionine + tRNA(Met) <=> AMP + Diphosphate + L-Methionyl-tRNA (R03659, EC 6.1.1.10). Catalysed by methionyl-tRNA synthetase: NNO_1334.
* L-Methionyl-tRNA + 10-Formyltetrahydrofolate <=> Tetrahydrofolate + N-Formylmethionyl-tRNA (R03940, EC 2.1.2.9). Catalysed by methionyl-tRNA formyltransferase: NNO_0645.
* L-Phenylalanine => L-Phenylalanyl-tRNA(Phe). ATP + L-Phenylalanine + tRNA(Phe) <=> AMP + Diphosphate + L-Phenylalanyl-tRNA(Phe) (R03660, EC 6.1.1.20). Catalysed by phenylalanyl-tRNA synthetase alpha chain: NNO_1439; phenylalanyl-tRNA synthetase beta chain: NNO_1438.
* L-Proline => L-Prolyl-tRNA(Pro). ATP + L-Proline + tRNA(Pro) <=> AMP + Diphosphate + L-Prolyl-tRNA(Pro) (R03661, EC 6.1.1.15). Catalysed by prolyl-tRNA synthetase: NNO_0911.
* L-Serine => L-Seryl-tRNA(Ser). ATP + L-Serine + tRNA(Ser) <=> AMP + Diphosphate + L-Seryl-tRNA(Ser) (R03662, EC 6.1.1.11). Catalysed by seryl-tRNA synthetase: NNO_0392.
* L-Threonine => L-Threonyl-tRNA(Thr). ATP + L-Threonine + tRNA(Thr) <=> AMP + Diphosphate + L-Threonyl-tRNA(Thr) (R03663, EC 6.1.1.3). Catalysed by threonyl-tRNA synthetase: NNO_2104.
* L-Tryptophan => L-Tryptophanyl-tRNA(Trp). ATP + L-Tryptophan + tRNA(Trp) <=> AMP + Diphosphate + L-Tryptophanyl-tRNA(Trp) (R03664, EC 6.1.1.2). Catalysed by tryptophanyl-tRNA synthetase: NNO_0396.
* L-Valine => L-Valyl-tRNA(Val). ATP + L-Valine + tRNA(Val) <=> AMP + Diphosphate + L-Valyl-tRNA(Val) (R03665, EC 6.1.1.9). Catalysed by valyl-tRNA synthetase: NNO_1167.
* L-Aspartate => L-Aspartyl-tRNA(Asp). tRNA(Asp) + L-Aspartate + ATP <=> L-Aspartyl-tRNA(Asp) + Diphosphate + AMP (R05577, EC 6.1.1.12). Catalysed by aspartyl-tRNA synthetase: NNO_1355.
* L-Glutamate => L-Glutamyl-tRNA(Glu). tRNA(Glu) + L-Glutamate + ATP <=> L-Glutamyl-tRNA(Glu) + Diphosphate + AMP (R05578, EC 6.1.1.17). Catalysed by glutamyl-tRNA synthetase: NNO_0142, NNO_1328.
* L-Serine => L-Seryl-tRNA(Sec). ATP + L-Serine + tRNA(Sec) <=> AMP + Diphosphate + L-Seryl-tRNA(Sec) (R08218, EC 6.1.1.11). Catalysed by seryl-tRNA synthetase: NNO_0392.

## Other genes on the map
* NNO_R0001: tRNA-Ala [K14218]
* NNO_R0004: tRNA-Ala [K14218]
* NNO_R0014: tRNA-Ala [K14218]
* NNO_R0027: tRNA-Ala [K14218]
* NNO_R0030: tRNA-Arg [K14219]
* NNO_R0032: tRNA-Arg [K14219]
* NNO_R0039: tRNA-Arg [K14219]
* NNO_R0040: tRNA-Arg [K14219]
* NNO_R0024: tRNA-Asn [K14220]
* NNO_R0020: tRNA-Asp [K14221]
* NNO_R0049: tRNA-Asp [K14221]
* NNO_R0045: tRNA-Cys [K14222]
* NNO_R0010: tRNA-Gln [K14223]
* NNO_R0018: tRNA-Glu [K14224]
* NNO_R0031: tRNA-Glu [K14224]
* NNO_R0008: tRNA-Gly [K14225]
* NNO_R0035: tRNA-Gly [K14225]
* NNO_R0047: tRNA-Gly [K14225]
* NNO_R0041: tRNA-His [K14226]
* NNO_R0003: tRNA-Ile [K14227]
* NNO_R0015: tRNA-Ile [K14227]
* NNO_R0028: tRNA-Ile [K14227]
* NNO_R0007: tRNA-Leu [K14228]
* NNO_R0009: tRNA-Leu [K14228]
* NNO_R0021: tRNA-Leu [K14228]
* NNO_R0038: tRNA-Leu [K14228]
* NNO_R0046: tRNA-Leu [K14228]
* NNO_R0017: tRNA-Lys [K14229]
* NNO_R0050: tRNA-Lys [K14229]
* NNO_R0011: tRNA-Met [K14230]
* NNO_R0012: tRNA-Met [K14230]
* NNO_R0023: tRNA-Met [K14230]
* NNO_R0006: tRNA-Phe [K14231]
* NNO_R0025: tRNA-Pro [K14232]
* NNO_R0042: tRNA-Pro [K14232]
* NNO_R0051: tRNA-Pro [K14232]
* NNO_R0022: tRNA-Ser [K14233]
* NNO_R0043: tRNA-Ser [K14233]
* NNO_R0044: tRNA-Ser [K14233]
* NNO_R0034: tRNA-Thr [K14234]
* NNO_R0037: tRNA-Thr [K14234]
* NNO_R0033: tRNA-Trp [K14235]
* NNO_R0036: tRNA-Tyr [K14236]
* NNO_R0019: tRNA-Val [K14237]
* NNO_R0048: tRNA-Val [K14237]
